# Solute transport > primary active transport > V-type ATPase complex > peripheral V1 subcomplex > subunit A

Organism: Zea mays
Source: MapMan bin assignment (MapMan store resource 537)

Genes assigned to this bin (2):
- LOC103626681 (V-type proton ATPase catalytic subunit A-like)
- LOC542327 (vacuolar proton pump 3)

Identifier: 24.1.1.2.1
Parent bin: Solute transport > primary active transport > V-type ATPase complex > peripheral V1 subcomplex
